EMBL GEMs Acidovorax konjaci DSM 7481: Cysteine Metabolism
Organism: Acidovorax konjaci DSM 7481
14 reactions and 22 genes.
The model file names no subsystems; reactions are grouped by the subsystem or pathway that their identifiers have in BiGG, VMH, KEGG or MetaCyc, so a group may be only a fragment of its pathway.

- Cys-Gly + H2O → L-Cysteine + Glycine in the cytosol. Alanyl aminopeptidase (cys-gly) (EC 3.4.13.18), encoded by WP_092950764.1 or WP_092953860.1 or WP_092957632.1.
- O-Acetyl-L-serine + Reduced thioredoxin + Thiosulfate ⇌ Acetate + L-Cysteine + H+ + Sulfite + Oxidized thioredoxin in the cytosol. Cysteine synthase  Thiosulfate (EC 2.5.1.47, 2.5.1.49, 4.2.99.8), encoded by WP_092952846.1.
- L-Cysteine + H2O → Hydrogen sulfide + Ammonium + Pyruvate in the cytosol. Cysteine Desulfhydrase (EC 4.4.1.8), encoded by WP_092951438.1 or WP_092956407.1.
- O-Acetyl-L-serine + Hydrogen sulfide → Acetate + L-Cysteine + H+ in the cytosol. Cysteine synthase (EC 2.5.1.65), encoded by WP_092949221.1 or WP_092950328.1 or WP_092952846.1 or WP_092956621.1.
- L-Cysteine → L-Alanine + Sulfur in the cytosol. Cysteine desulfurase, encoded by WP_092957632.1.
- O-Acetyl-L-serine + Hydrogen sulfide → Acetate + L-Cysteine in the cytosol. Cysteine synthase (EC 2.5.1.47, 2.5.1.65), encoded by WP_092952846.1.
- ATP + GTP + H2O + Sulfate → Adenosine 5'-phosphosulfate + GDP + Phosphate + Diphosphate in the cytosol. Sulfate adenyltransferase (EC 2.7.7.4), encoded by WP_092951168.1.
- Adenosine 5'-phosphosulfate + ATP → ADP + H+ + 3'-Phosphoadenylyl sulfate in the cytosol. Adenylyl-sulfate kinase (EC 2.7.1.25), encoded by WP_092950007.1 or WP_092955346.1.
- 3'-Phosphoadenylyl sulfate + Reduced thioredoxin → 2 H+ + Adenosine 3',5'-bisphosphate + Sulfite + Oxidized thioredoxin in the cytosol. Phosphoadenylyl-sulfate reductase (thioredoxin) (EC 1.8.4.8), encoded by WP_092950230.1 or WP_092951214.1 or WP_092953064.1 or WP_092954531.1 or (WP_092950230.1 and WP_092951214.1) or (WP_092951214.1 and WP_092953064.1).
- H2O + Adenosine 3',5'-bisphosphate → AMP + Phosphate in the cytosol. 3',5'-bisphosphate nucleotidase (EC 3.1.3.7), encoded by WP_092949440.1.
- Glutaredoxin (reduced) + 3'-Phosphoadenylyl sulfate → Glutaredoxin (oxidized) + 2 H+ + Adenosine 3',5'-bisphosphate + Sulfite in the cytosol. Phosphoadenylyl-sulfate reductase (glutaredoxin) (EC 1.8.4.8), encoded by WP_092949984.1 or WP_092957205.1 or (WP_092949984.1 and WP_092951214.1) or (WP_092951214.1 and WP_092957205.1).
- Acetyl-CoA + L-Serine ⇌ O-Acetyl-L-serine + Coenzyme A in the cytosol. Serine O-acetyltransferase (EC 2.3.1.30), encoded by WP_092950175.1 or WP_092956532.1.
- O-Acetyl-L-serine + Thiosulfate → Acetate + S-Sulfo-L-cysteine in the cytosol. O-acetyl-L-serine sulfhydrylase (EC 2.5.1.47), encoded by WP_092952846.1 or WP_092956621.1 or WP_092956939.1.
- 2 Reduced glutathione + S-Sulfo-L-cysteine → L-Cysteine + Oxidized glutathione + H+ + Sulfite in the cytosol. S-sulfo-L-cysteine sulfite lyase, no gene assigned.